Pentose phosphate pathway in Paeniclostridium sordellii W2975
Subsystem of AGORA2 Paeniclostridium sordellii W2975, a genome-scale metabolic model of Paeniclostridium sordellii W2975, version 2.01. It holds 13 reactions and 14 genes.
Reactions are grouped by the subsystem they have in other AGORA2 strains.

- ATP + 2-deoxy-D-ribose -> 2-deoxy-D-ribose 5-phosphate(2-) + ADP + H+ in the cytoplasm. Deoxyribokinase (EC 2.7.1.15), encoded by Paeniclostridium_sordellii_W2975__.RAST.CDS.440 or Paeniclostridium_sordellii_W2975__.RAST.CDS.132. Rhea 30874; KEGG R02750; MetaNetX MNXR97781.
- 2-deoxy-D-ribose 5-phosphate(2-) <-> Acetaldehyde + Glyceraldehyde 3-phosphate in the cytoplasm. 2-Deoxy-D-ribose-5-phosphate acetaldehyde-lyase (EC 4.1.2.4), encoded by Paeniclostridium_sordellii_W2975__.RAST.CDS.2127 or Paeniclostridium_sordellii_W2975__.RAST.CDS.2053. MetaNetX MNXR50871.
- Glyceraldehyde 3-phosphate + Sedoheptulose 7-phosphate <-> D-Erythrose 4-phosphate + D-Fructose 6-phosphate in the cytoplasm. Transaldolase (EC 2.2.1.2), encoded by Paeniclostridium_sordellii_W2975__.RAST.CDS.3357 or Paeniclostridium_sordellii_W2975__.RAST.CDS.2124. KEGG R01827; MetaNetX MNXR104715.
- Sedoheptulose 1,7-bisphosphate <-> Dihydroxyacetone phosphate + D-Erythrose 4-phosphate in the cytoplasm. Sedoheptulose 1,7-bisphosphate D-glyceraldehyde-3-phosphate-lyase (EC 4.1.2.13), encoded by Paeniclostridium_sordellii_W2975__.RAST.CDS.3041. MetaNetX MNXR2186.
- D-Erythrose 4-phosphate + D-xylulose 5-phosphate(2-) <-> D-Fructose 6-phosphate + Glyceraldehyde 3-phosphate in the cytoplasm. Transketolase (EC 2.2.1.1), encoded by Paeniclostridium_sordellii_W2975__.RAST.CDS.3386 or Paeniclostridium_sordellii_W2975__.RAST.CDS.3385. KEGG R01830; MetaNetX MNXR104869.
- alpha-D-Ribose 5-phosphate + D-xylulose 5-phosphate(2-) <-> Glyceraldehyde 3-phosphate + Sedoheptulose 7-phosphate in the cytoplasm. Transketolase (EC 2.2.1.1), encoded by Paeniclostridium_sordellii_W2975__.RAST.CDS.3386 or Paeniclostridium_sordellii_W2975__.RAST.CDS.3385. MetaNetX MNXR104868.
- ATP + Sedoheptulose 7-phosphate -> ADP + H+ + Sedoheptulose 1,7-bisphosphate in the cytoplasm. ATPSedoheptulose 7-phosphate 1-phosphotransferase (EC 2.7.1.11), encoded by Paeniclostridium_sordellii_W2975__.RAST.CDS.2754. MetaNetX MNXR4174.
- 2-Deoxy-D-ribose 1-phosphate <-> 2-deoxy-D-ribose 5-phosphate(2-) in the cytoplasm. 2-Deoxy-D-Ribose 1-Phosphate 1, 5-Phosphomutase Ec:5.4.2.7, encoded by Paeniclostridium_sordellii_W2975__.RAST.CDS.1927. MetaNetX MNXR4396.
- alpha-D-Ribose 1-phosphate <-> alpha-D-Ribose 5-phosphate in the cytoplasm. Phosphopentomutase (EC 5.4.2.-, 5.4.2.2, 5.4.2.7), encoded by Paeniclostridium_sordellii_W2975__.RAST.CDS.1927. MetaNetX MNXR103115.
- ATP + alpha-D-Ribose 5-phosphate <-> AMP + H+ + 5-Phospho-alpha-D-ribose 1-diphosphate in the cytoplasm. Phosphoribosylpyrophosphate Synthetase (EC 2.7.6.1), encoded by Paeniclostridium_sordellii_W2975__.RAST.CDS.3329. MetaNetX MNXR103215.
- alpha-D-Ribose 5-phosphate <-> D-ribulose 5-phosphate(2-) in the cytoplasm. Ribose-5-Phosphate Isomerase (EC 5.3.1.6), encoded by Paeniclostridium_sordellii_W2975__.RAST.CDS.3367. MetaNetX MNXR104084.
- D-ribulose 5-phosphate(2-) <-> D-xylulose 5-phosphate(2-) in the cytoplasm. Ribulose 5-Phosphate 3-Epimerase (EC 5.1.3.1), encoded by Paeniclostridium_sordellii_W2975__.RAST.CDS.1979. KEGG R01529; MetaNetX MNXR104083.
- ATP + D-ribose -> ADP + H+ + alpha-D-Ribose 5-phosphate in the cytoplasm. Ribokinase (EC 2.7.1.15), encoded by Paeniclostridium_sordellii_W2975__.RAST.CDS.440 or Paeniclostridium_sordellii_W2975__.RAST.CDS.132. MetaNetX MNXR103431.